Organism: Pontibacter korlensis X14-1T, genome GCF_000973725.1 (Bacteroidota); 2 of 18 orthologous groups of one pathway present.

- VirB4, Type IV secretion system ATPase VirB4 (COG3451): PKOR_RS00585 (WP_046308618.1, 814 aa)
- VirD4, Type IV secretion/DNA transfer system ATPase VirD4/TraG/TraD (COG3505): PKOR_RS00545 (WP_046308611.1, 652 aa)
Not found in this genome: VirB1 (COG6031), VirB2 (COG3838), VirB3 (COG3702), VirB5 (COG6032), VirB6 (COG3704), VirB7 (COG6033), VirB8 (COG3736), VirB9 (COG3504), VirB10 (COG2948), VirB11 (COG0630), VirD2 (COG3843), VirJ (COG3946), TraF (COG4959), TrbD (COG5268), TrbF (COG3701), TrbL (COG3846)

Pathway or system: Type IV secretion system.
